Adenosylcobalamin biosynthesis in Bacteroides reticulotermitis JCM 10512

Class: Cofactor biosynthesis. Proteins placed by automatic annotation (unreviewed entries).

Sub-pathway: adenosylcobalamin from cob(II)yrinate a,c-diamide
Step 2 of 7: corrinoid adenosyltransferase (EC 2.5.1.17). Genes: JCM10512_1046 (W4UQL5)
  2 cob(II)yrinate a,c diamide + reduced [electron-transfer flavoprotein] + 2 ATP = 2 adenosylcob(III)yrinate a,c-diamide + 2 triphosphate + oxidized [electron-transfer flavoprotein] + 3 H(+) [RHEA:11528]
  2 cob(II)alamin + reduced [electron-transfer flavoprotein] + 2 ATP = 2 adenosylcob(III)alamin + 2 triphosphate + oxidized [electron-transfer flavoprotein] + 3 H(+) [RHEA:28671]
